Chromatin organisation > histone chaperone activities > CAF1 histone chaperone complex > component CAF1b/FAS2
Coffea canephora, MapMan bin assignment (PLAZA 5.0)

Identifier: 12.2.1.2
Parent bin: Chromatin organisation > histone chaperone activities > CAF1 histone chaperone complex

Genes assigned to this bin (6):
Cc00_g25980, Cc00_g32180, Cc00_g35900, Cc06_g17330, Cc06_g17340, Cc07_g18120
